Organism: Solanum pennellii
Source: SpennelliiCyc enzyme list, placed on PMN pathways by enzyme name (computationally predicted pathway/genome database)

Steps:
1. trans-zeatin riboside + H2O + FAD + H+ => adenosine + 3-methyl-4-trans-hydroxy-2-butenal + FADH2 (EC 1.5.99)
   no enzyme is linked to this step in the database
2. cis-zeatin + H2O + FAD + H+ => 3-methyl-4-cis-hydroxy-2-butenal + adenine + FADH2 (EC 1.5.99)
   no enzyme is linked to this step in the database
3. trans-zeatin + H2O + FAD + H+ => adenine + 3-methyl-4-trans-hydroxy-2-butenal + FADH2 (EC 1.5.99)
   enzyme: trans-zeatin:FAD oxidoreductase, encoded by Sopen10g006890, Sopen12g003820
4. isopentenyl adenosine + H2O + FAD + H+ => adenosine + 3-methylbut-2-enal + FADH2 (EC 1.5.99)
   no enzyme is linked to this step in the database
5. N6-dimethylallyladenine + FAD + H2O + H+ => 3-methylbut-2-enal + adenine + FADH2 (EC 1.5.99)
   enzyme: isopentenyladenine:FAD oxidoreductase, encoded by Sopen10g006890, Sopen04g008530, Sopen10g030480, Sopen01g035040, Sopen12g003820

Genes (5): Sopen10g006890, Sopen12g003820, Sopen04g008530, Sopen10g030480, Sopen01g035040

The pathway described above is: cytokinins degradation

Identifier: PWY-2841
Synonyms: Cytokinins oxidation
Pathway class: Cytokinin Degradation; Metabolic Clusters
Evidence in the reference record: author statement, experimental
References: PMID 11154345, 12721786

Summary (from the reference record of this pathway):
Cytokinins, which are N6-substituted purine derivatives, are a class of plant hormones that plays important physiological roles in plants, from promotion of cell division, to release of lateral buds from apical dominance or delay of senescence. Cytokinin homeostasis is regulated by the rate of biosynthesis, import, conjugation (mainly in the form of glycosides) and degradation. Cytokinins are irreversibly degraded by cytokinin oxidases which catalyse cleavage of the N6-isopentenyl-side chain resulting in formation of adenine-type compounds. Cytokinins isopentenyladenine, zeatins and their ribosides are cleaved in a single enzymatic step by oxidative side chain cleavage. This activity has been recorded in many plants and is thought to plant a key role in controlling cytokinin levels in plants.
